2080845.3 (emmamglass/ProbioticsAndWomensHealth): Glycolysis / Gluconeogenesis
Organism: Candidatus Nanoperiomorbus periodonticus
6 reactions and 6 genes.
The model file names no subsystems; reactions are grouped by the subsystem or pathway that their identifiers have in BiGG, VMH, KEGG or MetaCyc, so a group may be only a fragment of its pathway.
Identifiers like salx:SALLE_v1c03860 are KEGG genes, often of other species, which seem to stand in for this genome's matching genes.

- Glucose-1-phosphate <=> D-glucose-6-phosphate in the cytosol. Phosphoglucomutase (EC 5.4.2.2, 5.4.2.5), encoded by salx:SALLE_v1c03860.
- 1,6-di-O-phosphonato-beta-D-fructofuranose <=> Glycerone-phosphate + Glyceraldehyde3-phosphate in the cytosol. 1,6-Diphosphofructose aldolase (EC 4.1.2.13), encoded by vig:BKP57_09885.
- NAD + Phosphate + Glyceraldehyde3-phosphate <=> 1,3-Bisphospho-D-glycerate + NADH + H+ in the cytosol. 3-phosphoglyceraldehyde dehydrogenase (EC 1.2.1.12, 1.2.1.59), encoded by saal:L336_0093.
- L-Lactate + NAD <=> Pyruvate + NADH + H+ in the cytosol. (S)-Lactate:NAD+ oxidoreductase (EC 1.1.1.27), encoded by cpat:CLPA_c17540.
- 3-Phosphoglycerate <=> 2-Phospho-D-glycerate in the cytosol. 2-Phospho-D-glycerate 2,3-phosphomutase (EC 5.4.2.1, 5.4.2.11, 5.4.2.12), encoded by sox:TM7x_03065.
- 2-Phospho-D-glycerate <=> Phosphoenolpyruvate + H2O in the cytosol. 14-3-2-protein (EC 4.2.1.11), encoded by sox:TM7x_01645.

Genes: sox:TM7x_01645, salx:SALLE_v1c03860, vig:BKP57_09885, cpat:CLPA_c17540, sox:TM7x_03065, saal:L336_0093